DTTP biosynthesis in Actinoplanes digitatis

Class: Pyrimidine metabolism. Proteins placed by automatic annotation (unreviewed entries).

Member: thymidylate synthase (EC 2.1.1.45). Genes: thyA (BJ971_001123, A0A7W7MNC7)
  dUMP + (6R)-5,10-methylene-5,6,7,8-tetrahydrofolate = 7,8-dihydrofolate + dTMP [RHEA:12104]
